A KEGG organism pathway
Organism: Pradoshia sp. D12 (Prokaryotes > Bacteria > Bacilli > Pradoshia)
Projected from a reference pathway through KEGG orthologs, so not all of it need apply to this organism.

Genes
  cwlD (F7984_00835): N-acetylmuramoyl-L-alanine amidase CwlD [K01448; EC 3.5.1.28]
  F7984_14205: SH3 domain-containing protein [K01448; EC 3.5.1.28]
  F7984_17160: N-acetylmuramoyl-L-alanine amidase [K01448; EC 3.5.1.28]
  F7984_17755: SH3 domain-containing protein [K01448; EC 3.5.1.28]
  F7984_16650: PDZ domain-containing protein [K04771; EC 3.4.21.107]
  F7984_07410: serine protease

This pathway is Cationic antimicrobial peptide (CAMP) resistance - Pradoshia sp. D12.
KEGG pathway prd01503
Class: Human Diseases > Drug resistance: antimicrobial
